Gut microbiome atlas model msp_0998: Chloroalkane and chloroalkene degradation
Organism: unclassified Candidatus Gastranaerophilales (metagenomic species pangenome msp_0998)
5 reactions.
The model file names no subsystems; reactions are grouped by the subsystem or pathway that their identifiers have in BiGG, VMH, KEGG or MetaCyc, so a group may be only a fragment of its pathway.

reaction | equation | compartment | EC | gene rule | PMID
rxn03598: Chloroacetaldehyde:NAD+ oxidoreductase | H2O + NAD + 2-Chloroethanal => NADH + 2 H+ + Chloroacetic acid | cytosol | 1.2.1.3 | - | -
rxn14054: trans-3-Chloro-2-propene-1-ol:NAD+ oxidoreductase | NAD + trans-3-Chloro-2-propene-1-ol <=> NADH + H+ + 3-Chloroallyl aldehyde | cytosol | 1.1.1.1 | - | -
rxn03552 | H2O + 3-Chloroallyl aldehyde => 3 H+ + trans-3-Chloroacrylic acid | cytosol | 1.2.1.3 | - | -
rxn14089: cis-3-Chloro-2-propene-1-ol:NAD+ oxidoreductase | NAD + cis-3-Chloro-2-propene-1-ol <=> NADH + H+ + cis-3-Chloroallyl aldehyde | cytosol | 1.1.1.1 | - | -
rxn06890 | H2O + cis-3-Chloroallyl aldehyde => 3 H+ + cis-3-Chloroacrylic acid | cytosol | 1.2.1.3 | - | -